Fructose and mannose metabolism - Leuconostoc garlicum
KEGG pathway lgc00051
Organism: Leuconostoc garlicum (Prokaryotes > Bacteria > Bacilli > Leuconostoc)
Derived from the reference map by orthology, which does not show that the pathway is active here.
Class: Metabolism > Carbohydrate metabolism

## Reactions
  D-Fructose 6-phosphate <=> D-Mannose 6-phosphate. D-Mannose 6-phosphate <=> D-Fructose 6-phosphate (R00772, EC 5.3.1.8). Catalysed by mannose-6-phosphate isomerase: A9176_03930.
  D-Fructose => D-Fructose 6-phosphate. ATP + D-Fructose <=> ADP + D-Fructose 6-phosphate (R00760, EC 2.7.1.4). Catalysed by fructokinase: A9176_00870, A9176_07975.
  D-Fructose 1,6-bisphosphate <=> D-Glyceraldehyde 3-phosphate. D-Fructose 1,6-bisphosphate <=> Glycerone phosphate + D-Glyceraldehyde 3-phosphate (R01068, EC 4.1.2.13). Catalysed by fructose-bisphosphate aldolase, class II: A9176_07965.
  D-Glyceraldehyde 3-phosphate <=> Glycerone phosphate (R01015, EC 5.3.1.1). Catalysed by triosephosphate isomerase (TIM): A9176_03540.
  D-Fructose 1-phosphate <=> Glycerone phosphate + D-Glyceraldehyde (R02568, EC 4.1.2.13). Catalysed by fructose-bisphosphate aldolase, class II: A9176_07965.
  D-Fructose => D-Fructose 1-phosphate. Protein N(pi)-phospho-L-histidine + D-Fructose <=> Protein histidine + D-Fructose 1-phosphate (R03232, EC 2.7.1.202). Catalysed by fructose PTS system EIIBC or EIIC component: A9176_00010.
  D-Mannose => D-Mannose 6-phosphate. Protein N(pi)-phospho-L-histidine + D-Mannose <=> Protein histidine + D-Mannose 6-phosphate (R02630, EC 2.7.1.191). Catalysed by mannose PTS system EIIAB component: A9176_03935; mannose PTS system EIIC component: A9176_03940; mannose PTS system EIID component: A9176_03945.
  alpha-D-Glucose <=> D-Fructose (R00878, EC 5.3.1.5). Catalysed by xylose isomerase: A9176_02250.
